One subsystem of 2029117.3 (emmamglass/ProbioticsAndWomensHealth), a genome-scale metabolic model of Vandammella animalimorsus: 10 reactions and 15 genes.
The model file names no subsystems; reactions are grouped by the subsystem or pathway that their identifiers have in BiGG, VMH, KEGG or MetaCyc, so a group may be only a fragment of its pathway.
Identifiers like adn:Alide_2257 are KEGG genes, often of other species, which seem to stand in for this genome's matching genes.

1. 3-Fumarylpyruvate Fumarylhydrolase, EC 3.7.1.-, 3.7.1.20, 3.7.1.5
   3-Fumarylpyruvate + H2O => Pyruvate + H+ + Fumarate  (cytosol)
   Genes: adn:Alide_2257 or gct:GC56T3_2040

2. 3,4-Dihydroxyphenylglycolaldehyde Reductase, EC 1.1.1.1
   3,4-Dihydroxymandelaldehyde + NADH + H+ <=> 3,4-Dihydroxyphenylethyleneglycol + NAD  (cytosol)
   Genes: bxe:Bxe_B2518 or reh:H16_B1699 or rle:RL2813 or bpe:BP0777 or pact:CA264_20025 or dac:Daci_2414

3. Gentisate:oxygen 1,2-oxidoreductase (decyclizing), EC 1.13.11.4
   Gentisate + O2 => Maleylpyruvate + H+  (cytosol)
   Genes: pfn:HZ99_07195

4. 3-Hydroxyphenylacetate,NADH:oxygen oxidoreductase (3-hydroxylating), EC 1.14.13.3, 1.14.14.9
   3-Hydroxyphenylacetate + NADH + O2 + H+ => Homoprotocatechuate + H2O + NAD  (cytosol)
   Genes: roa:Pd630_LPD00219

5. 4-hydroxyphenylacetate,NADH:oxygen oxidoreductase (3-hydroxylating), EC 1.14.13.3, 1.14.14.9
   4-Hydroxyphenylacetate + NADH + O2 + H+ => Homoprotocatechuate + H2O + NAD  (cytosol)
   Genes: roa:Pd630_LPD00219

6. Homogentisate 1,2-dioxygenase, EC 1.13.11.5
   O2 + Homogentisate => 4-Maleylacetoacetate + H+  (cytosol)
   Genes: pacr:FXN63_22980

7. Maleylacetoacetate Isomerase, Nucleus, EC 5.2.1.2
   4-Maleylacetoacetate <=> Fumarylacetoacetate  (cytosol)
   Genes: adt:APT56_02845

8. 4-Fumarylacetoacetate fumarylhydrola, EC 3.7.1.2
   Fumarylacetoacetate + H2O => Acetoacetate + H+ + Fumarate  (cytosol)
   Genes: otk:C6570_04075 or vbo:CKY39_01670

9. L Tyrosine Carboxy Lyase Tyramine Forming, EC 4.1.1.25, 4.1.1.28
   H+ + L-Tyrosine => Tyramine + CO2  (cytosol)
   Genes: mag:amb2852

10. 3,4-Dihydroxy-L-Phenylalanine Carboxy-Lyase, EC 4.1.1.25, 4.1.1.28
   L-Dopa + H+ => Dopamine + CO2  (cytosol)
   Genes: mag:amb2852

Subsystem: Tyrosine metabolism